OB02G10400 targets
Oryza brachyantha, PlantRegMap

Method: promoter scan with the factor's binding motif, no further support

Genes with the motif in their promoter (391):
EPlOBRG00000000232, EPlOBRG00000000345, EPlOBRG00000000744, EPlOBRG00000000853, EPlOBRG00000000905, EPlOBRG00000000963, EPlOBRG00000000996, EPlOBRG00000000997, EPlOBRG00000001024, EPlOBRG00000001147, EPlOBRG00000001148, EPlOBRG00000001150, EPlOBRG00000001151, EPlOBRG00000001282, EPlOBRG00000001308, EPlOBRG00000001418, EPlOBRG00000001512, EPlOBRG00000001561, EPlOBRG00000001575, EPlOBRG00000001621, EPlOBRG00000001660, EPlOBRG00000001725, EPlOBRG00000001801, EPlOBRG00000002074, OB0037G10090,
OB0037G10170, OB0044G10210, OB0097G10010, OB0136G10020, OB01G11090, OB01G12350, OB01G14160, OB01G16250, OB01G16400, OB01G17360, OB01G17410, OB01G18550, OB01G19340, OB01G19690, OB01G21530, OB01G22970, OB01G23620, OB01G24820, OB01G25600, OB01G26370, OB01G26830, OB01G27940, OB01G28040, OB01G29560, OB01G33620,
OB01G35180, OB01G35880, OB01G36270, OB01G37330, OB01G37450, OB01G38090, OB01G38260, OB01G38680, OB01G39520, OB01G42160, OB01G42420, OB01G42490, OB01G42820, OB01G43210, OB01G44070, OB01G44500, OB01G44620, OB01G45220, OB01G45860, OB01G47750, OB01G48950, OB01G49080, OB01G49660, OB01G49680, OB01G49770,
OB01G49860, OB01G50010, OB01G50770, OB01G51450, OB01G52920, OB01G52950, OB01G54210, OB0237G10020, OB02G10120, OB02G10660, OB02G12330, OB02G13430, OB02G14540, OB02G15190, OB02G15940, OB02G16340, OB02G16400, OB02G17340, OB02G17410, OB02G17430, OB02G18680, OB02G19090, OB02G19410, OB02G21320, OB02G23680,
OB02G24200, OB02G25460, OB02G25930, OB02G26200, OB02G27000, OB02G27290, OB02G27630, OB02G28690, OB02G32520, OB02G32930, OB02G33140, OB02G33240, OB02G34970, OB02G35660, OB02G36820, OB02G36840, OB02G37170, OB02G37880, OB02G38630, OB02G40470, OB02G42940, OB02G43390, OB02G43400, OB03G15330, OB03G15790,
OB03G17240, OB03G18810, OB03G19150, OB03G19680, OB03G20270, OB03G20610, OB03G20780, OB03G22000, OB03G22210, OB03G22740, OB03G23620, OB03G23660, OB03G24000, OB03G24570, OB03G25160, OB03G26880, OB03G27410, OB03G27570, OB03G27680, OB03G30710, OB03G34510, OB03G35680, OB03G37880, OB03G38960, OB03G40410,
OB03G42400, OB03G42960, OB03G45380, OB03G47280, OB03G48260, OB03G48500, OB04G10080, OB04G11260, OB04G11390, OB04G12050, OB04G12280, OB04G12320, OB04G13030, OB04G13420, OB04G15200, OB04G15860, OB04G15900, OB04G17130, OB04G17650, OB04G18160, OB04G19130, OB04G19900, OB04G21530, OB04G21550, OB04G22720,
OB04G22860, OB04G23230, OB04G23610, OB04G24750, OB04G25700, OB04G26210, OB04G26530, OB04G28250, OB04G29690, OB04G30430, OB04G30540, OB04G30590, OB04G35200, OB04G35650, OB04G36330, OB04G36950, OB04G37730, OB05G10220, OB05G11910, OB05G12140, OB05G13850, OB05G14850, OB05G15250, OB05G15710, OB05G15770,
OB05G16610, OB05G18180, OB05G19250, OB05G21350, OB05G21720, OB05G23000, OB05G23200, OB05G24580, OB05G24810, OB05G25490, OB05G25660, OB05G25830, OB05G26940, OB05G27190, OB05G27500, OB05G29140, OB05G29430, OB05G29680, OB05G30340, OB05G30650, OB05G30910, OB05G33320, OB05G35770, OB06G11370, OB06G12700,
OB06G12760, OB06G13220, OB06G14230, OB06G16550, OB06G17260, OB06G18000, OB06G18650, OB06G19600, OB06G20280, OB06G21920, OB06G21950, OB06G23770, OB06G25600, OB06G25780, OB06G25790, OB06G26160, OB06G26780, OB06G26800, OB06G26810, OB06G27860, OB06G27950, OB06G28340, OB06G28450, OB06G28670, OB06G28990,
OB06G32780, OB06G33010, OB06G33460, OB06G34060, OB06G34730, OB06G35370, OB07G10760, OB07G11610, OB07G11620, OB07G13580, OB07G14170, OB07G15000, OB07G15650, OB07G16630, OB07G17940, OB07G19330, OB07G19450, OB07G19770, OB07G21230, OB07G22230, OB07G22240, OB07G22500, OB07G25520, OB07G26150, OB07G26790,
OB07G27620, OB07G27920, OB07G28280, OB07G28640, OB07G29090, OB07G29940, OB07G30520, OB07G31850, OB07G31910, OB07G32330, OB07G32600, OB08G11180, OB08G12040, OB08G13030, OB08G13340, OB08G13430, OB08G14870, OB08G14970, OB08G15790, OB08G15920, OB08G18970, OB08G19040, OB08G19050, OB08G19310, OB08G21300,
OB08G21450, OB08G21610, OB08G21900, OB08G26460, OB08G26870, OB08G27590, OB08G27740, OB08G28420, OB08G28490, OB08G28540, OB08G29550, OB08G30410, OB08G30870, OB09G10460, OB09G10750, OB09G11990, OB09G12480, OB09G13960, OB09G14440, OB09G14690, OB09G15390, OB09G16220, OB09G19810, OB09G19870, OB09G20590,
OB09G21490, OB09G23890, OB09G24780, OB09G25260, OB09G25860, OB09G26390, OB09G26430, OB09G26440, OB09G26680, OB09G26740, OB10G10720, OB10G11490, OB10G12170, OB10G12470, OB10G12870, OB10G13440, OB10G14580, OB10G15260, OB10G16080, OB10G16750, OB10G18720, OB10G19490, OB10G21040, OB10G21070, OB10G23200,
OB10G26570, OB10G26730, OB10G26970, OB11G12470, OB11G13530, OB11G15380, OB11G15660, OB11G16750, OB11G17090, OB11G17340, OB11G19720, OB11G20460, OB11G21030, OB11G21290, OB11G21360, OB11G22030, OB11G23820, OB11G25800, OB11G26150, OB11G27610, OB11G27750, OB11G27800, OB11G27980, OB11G28280, OB12G10670,
OB12G12700, OB12G13140, OB12G13540, OB12G14860, OB12G14890, OB12G15800, OB12G16380, OB12G17010, OB12G18130, OB12G19980, OB12G20220, OB12G20610, OB12G20920, OB12G22710, OB12G23210, OB12G26800
